Organism: Superficieibacter HKU1, genome GCF_029319185.1 (Gammaproteobacteria); 3 of 4 orthologous groups of one pathway present.

- ProB, Glutamate 5-kinase (COG0263; EC 2.7.2.11): P0H77_RS05580 (WP_176916892.1, 367 aa)
  L-glutamate + ATP = L-glutamyl 5-phosphate + ADP
- ProA, Gamma-glutamyl phosphate reductase (COG0014; EC 1.2.1.41): P0H77_RS05585 (WP_276163931.1, 417 aa)
  L-glutamate 5-semialdehyde + phosphate + NADP(+) = L-glutamyl 5-phosphate + NADPH + H(+)
- ProC, Pyrroline-5-carboxylate reductase (COG0345; EC 1.5.1.2): P0H77_RS05785 (WP_276163965.1, 269 aa)
  (1) L-proline + NAD(+) = (S)-1-pyrroline-5-carboxylate + NADH + 2 H(+). (2) L-proline + NADP(+) = (S)-1-pyrroline-5-carboxylate + NADPH + 2 H(+)
Not found in this genome: OCDMu (COG2423)

Pathway or system: Proline biosynthesis.
